Pathway: Sulfur metabolism - Leucobacter allii
KEGG pathway lall00920
Organism: Leucobacter allii (Prokaryotes > Bacteria > Actinomycetota > Leucobacter)
Derived from the reference map by orthology, which does not show that the pathway is active here.
Class: Metabolism > Energy metabolism

Reactions
- O-Acetyl-L-serine + Hydrogen sulfide => L-Cysteine. O-Acetyl-L-serine + Hydrogen sulfide <=> L-Cysteine + Acetate (R00897, EC 2.5.1.47). Catalysed by cysteine synthase: cysK (MUN78_10470).
- Thiosulfate => Sulfite. Thiosulfate + Cyanide ion <=> Sulfite + Thiocyanate (R01931, EC 2.8.1.1). Catalysed by thiosulfate/3-mercaptopyruvate sulfurtransferase: MUN78_13565.
- L-Homoserine => O-Succinyl-L-homoserine. Succinyl-CoA + L-Homoserine <=> CoA + O-Succinyl-L-homoserine (R01777, EC 2.3.1.46). Catalysed by homoserine O-acetyltransferase/O-succinyltransferase: MUN78_04230.
- Alkanesulfonate => Sulfite. Alkanesulfonate + Reduced FMN + Oxygen <=> Aldehyde + FMN + Sulfite + H2O (R07210, EC 1.14.14.5). Catalysed by FMN reductase: MUN78_01950, MUN78_14315.
- Methanesulfonic acid => Sulfite. Methanesulfonic acid + Reduced FMN + Oxygen <=> FMN + Sulfite + H2O + Formaldehyde (R10206, EC 1.14.14.34, 1.14.14.5). Catalysed by FMN reductase: MUN78_01950, MUN78_14315.

Other genes on the map
- MUN78_09280: aliphatic sulfonate ABC transporter substrate-binding protein [K15553]
- MUN78_15085: ABC transporter substrate-binding protein [K15553]
- MUN78_09285: ABC transporter permease [K15554]
- MUN78_15080: ABC transporter permease [K15554]
- MUN78_09275: ABC transporter ATP-binding protein [K15555; EC 7.6.2.14]
- MUN78_15075: ABC transporter ATP-binding protein [K15555; EC 7.6.2.14]
